Other glycan degradation - Scrofimicrobium appendicitidis
KEGG pathway sapp00511
Organism: Scrofimicrobium appendicitidis (Prokaryotes > Bacteria > Actinomycetota > Scrofimicrobium)
Genes are placed on KEGG's reference pathway by orthology. The organism may not use every step.
Only part of this genome's gene assignments is listed here.
Class: Metabolism > Glycan biosynthesis and metabolism

## Genes
  SAC06_01910: glycoside hydrolase family 38 C-terminal domain-containing protein [K01191; EC 3.2.1.24]
